L-phenylalanine biosynthesis in Macrococcus lamae

Class: Amino-acid biosynthesis. Proteins placed by automatic annotation (unreviewed entries).

Sub-pathway: phenylpyruvate from prephenate
Step 1 of 1: prephenate dehydratase (EC 4.2.1.51). Genes: ERX29_01555 (A0A4R6BWC2)
  prephenate + H(+) = 3-phenylpyruvate + CO2 + H2O [RHEA:21648]
